# Quorum sensing - Desulfolithobacter dissulfuricans
KEGG pathway ddu02024
Organism: Desulfolithobacter dissulfuricans (Prokaryotes > Bacteria > Thermodesulfobacteriota > Desulfolithobacter)
The steps and any description are KEGG's general ones. This genome's genes are matched to them by orthology.
Class: Cellular Processes > Cellular community - prokaryotes

Quorum sensing (QS) is a regulatory system that allows bacteria to share information about cell density and adjust gene expression accordingly. All QS bacteria produce and release chemical signal molecules called autoinducers (AIs) that increase in concentration as a function of cell density. The most commonly studied AIs belong to one of the following three categories: acylated homoserine lactones, also referred to as AI-1, used by Gram-negative bacteria; peptide signals, used by Gram-positive bacteria; and AI-2, used by both Gram-negative and Gram-positive bacteria. QS can be divided into at least 4 steps: production of AIs by the bacterial cell; release of AIs, either actively or passively, into the surrounding environment; recognition of AIs by specific receptors; and leading to changes in gene regulation once they exceed a threshold concentration. The processes controlled by QS include virulence, competence, conjugation, antibiotic production, motility, sporulation, and biofilm formation.

Genes
- trpE (GF1_09550): anthranilate synthase component I [K01657; EC 4.1.3.27]
- trpG (GF1_09560): glutamine amidotransferase [K01658; EC 4.1.3.27]
- GF1_31710: phospho-2-dehydro-3-deoxyheptonate aldolase [K01626; EC 2.5.1.54]
- GF1_00850: transcriptional regulator [K07715]
- livK-1_1 (GF1_03300): branched-chain amino acid ABC transporter substrate-binding protein [K01999]
- GF1_07420: branched chain amino acid ABC transporter substrate-binding protein [K01999]
- GF1_24570: ABC transporter substrate-binding protein [K01999]
- GF1_24580: ABC transporter substrate-binding protein [K01999]
- livK-1_2 (GF1_31040): branched-chain amino acid ABC transporter substrate-binding protein [K01999]
- livH_1 (GF1_03310): branched-chain amino acid ABC transporter permease [K01997]
- GF1_07410: branched-chain amino acid ABC transporter permease [K01997]
- GF1_24590: branched-chain amino acid ABC transporter permease [K01997]
- GF1_28670: branched-chain amino acid ABC transporter permease [K01997]
- livH_2 (GF1_31100): branched-chain amino acid ABC transporter permease [K01997]
- GF1_07400: branched-chain amino acid ABC transporter permease [K01998]
- GF1_24600: branched-chain amino acid ABC transporter permease [K01998]
- GF1_28660: branched-chain amino acid ABC transporter permease [K01998]
- livM_2 (GF1_31070): branched-chain amino acid ABC transporter permease [K01998]
- livG (GF1_03330): ABC transporter ATP-binding protein [K01995]
- GF1_07390: ABC transporter ATP-binding protein [K01995]
- GF1_24610: ABC transporter ATP-binding protein [K01995]
- GF1_28650: ABC transporter ATP-binding protein [K01995]
- GF1_31060: ABC transporter ATP-binding protein [K01995]
- livF (GF1_03340): ABC transporter ATP-binding protein [K01996]
- GF1_07380: ABC transporter ATP-binding protein [K01996]
- GF1_24620: ABC transporter ATP-binding protein [K01996]
- GF1_28640: ABC transporter ATP-binding protein [K01996]
- GF1_01340: AMP-binding protein [K01897; EC 6.2.1.3]
- GF1_10380: riboflavin biosynthesis protein RibD [K11752; EC 3.5.4.26, 1.1.1.193]
- GF1_03000: membrane protein [K18139]
- GF1_27130: hypothetical protein [K03075]
- secY (GF1_23270): protein translocase subunit SecY [K03076]
- yajC (GF1_29140): preprotein translocase subunit YajC [K03210]
- secA (GF1_08080): protein translocase subunit SecA [K03070; EC 7.4.2.8]
- ftsY (GF1_07020): signal recognition particle receptor FtsY [K03110]
- ffh (GF1_15820): signal recognition particle protein [K03106; EC 3.6.5.4]
